Teichoic acid biosynthesis - Terrisporobacter mayombei
KEGG pathway tmy00552
Organism: Terrisporobacter mayombei (Prokaryotes > Bacteria > Clostridia > Terrisporobacter)
Derived from the reference map by orthology, which does not show that the pathway is active here.
Class: Metabolism > Glycan biosynthesis and metabolism

Teichoic acids (TAs) are a class of cell surface glycopolymers found in the cell wall of Gram-positive bacteria. They are anionic polymers consisting of glycerol phosphate (GroP) or ribitol phosphate (RboP) repeat units linked by phosphodiester bonds. There are two types of teichoic acids: wall teichoic acid (WTA), which is attached to peptidoglycan by a disaccharide linkage unit, and lipoteichoic acid (LTA), which is attached to the plasma membrane by the Glc-DAG anchor. The repat units of both WTA and LTA may further be modified by glycosyl residues and/or D-alanine esters, generating structural variations.

## Reactions
- di-trans,poly-cis-Undecaprenyl diphosphate => di-trans,poly-cis-Undecaprenyl phosphate. di-trans,poly-cis-Undecaprenyl diphosphate + H2O <=> di-trans,poly-cis-Undecaprenyl phosphate + Orthophosphate (R05627, EC 3.6.1.27). Catalysed by undecaprenyl-diphosphatase: uppP_1 (TEMA_05850), uppP_2 (TEMA_37130).
- D-Alanine + (DAG)1 (Glc)2 (GlcNAc)1 (Gro)2 (*)1 (P)2 => (Ala)1 (DAG)1 (Glc)2 (GlcNAc)1 (Gro)2 (*)1 (P)2. ATP + D-Alanine + G13185 <=> AMP + Diphosphate + G13186 (R12812, EC 6.1.1.13). Catalysed by D-alanine--poly(phosphoribitol) ligase subunit 1: dltA (TEMA_11020); membrane protein involved in D-alanine export: TEMA_11010; D-alanine transfer protein: dltD (TEMA_11030); D-alanine--poly(phosphoribitol) ligase subunit 2: dltC (TEMA_11000).
- D-Alanine + (DAG)1 (Gal)2 (Glc)1 (Gro)2 (*)1 (P)2 => (Ala)1 (DAG)1 (Gal)2 (Glc)1 (Gro)2 (*)1 (P)2. ATP + D-Alanine + G13192 <=> AMP + Diphosphate + G13193 (R12904, EC 6.1.1.13). Catalysed by D-alanine--poly(phosphoribitol) ligase subunit 1: dltA; membrane protein involved in D-alanine export: TEMA_11010; D-alanine transfer protein: dltD; D-alanine--poly(phosphoribitol) ligase subunit 2: dltC.
- CDP-glycerol + 4-O-[(2R)-1-Glycerophospho]-N-acetyl-beta-D-mannosaminyl-(1->4)-N-acetyl-alpha-D-glucosaminyl-diphospho-ditrans,octacis-undecaprenol => PolyGroP-WTA. n CDP-glycerol + 4-O-[(2R)-1-Glycerophospho]-N-acetyl-beta-D-mannosaminyl-(1->4)-N-acetyl-alpha-D-glucosaminyl-diphospho-ditrans,octacis-undecaprenol <=> n CMP + PolyGroP-WTA (R12861, EC 2.7.8.12). Catalysed by CDP-glycerol glycerophosphotransferase: tarF (TEMA_26690).
- D-Alanine + alpha-Glycosylated WTA => (Ala)1 (Glc)1 (GlcNAc)1 (Gro)2 (ManNAc)1 (*)1 (P)2 (PP-Und)1. ATP + D-Alanine + alpha-Glycosylated WTA <=> AMP + Diphosphate + G13180 (R12863, EC 6.1.1.13). Catalysed by D-alanine--poly(phosphoribitol) ligase subunit 1: dltA; membrane protein involved in D-alanine export: TEMA_11010; D-alanine transfer protein: dltD; D-alanine--poly(phosphoribitol) ligase subunit 2: dltC.
- D-Alanine + beta-Glycosylated WTA => (Ala)1 (Glc)1 (GlcNAc)1 (Gro)1 (ManNAc)1 (Rib-ol)2 (*)1 (P)3 (PP-Und)1. ATP + D-Alanine + beta-Glycosylated WTA <=> AMP + Diphosphate + G13171 (R12867, EC 6.1.1.13). Catalysed by D-alanine--poly(phosphoribitol) ligase subunit 1: dltA; membrane protein involved in D-alanine export: TEMA_11010; D-alanine transfer protein: dltD; D-alanine--poly(phosphoribitol) ligase subunit 2: dltC.
- D-Alanine + alpha-O-GlcNAcylated WTA => (Ala)1 (GlcNAc)2 (Gro)2 (ManNAc)1 (Rib-ol)1 (*)1 (P)3 (PP-Und)1. ATP + D-Alanine + alpha-O-GlcNAcylated WTA <=> AMP + Diphosphate + G13175 (R12871, EC 6.1.1.13). Catalysed by D-alanine--poly(phosphoribitol) ligase subunit 1: dltA; membrane protein involved in D-alanine export: TEMA_11010; D-alanine transfer protein: dltD; D-alanine--poly(phosphoribitol) ligase subunit 2: dltC.
- D-Alanine + beta-O-GlcNAcylated WTA => (Ala)1 (GlcNAc)2 (Gro)2 (ManNAc)1 (Rib-ol)1 (*)1 (P)3 (PP-Und)1. ATP + D-Alanine + beta-O-GlcNAcylated WTA <=> AMP + Diphosphate + G13177 (R12873, EC 6.1.1.13). Catalysed by D-alanine--poly(phosphoribitol) ligase subunit 1: dltA; membrane protein involved in D-alanine export: TEMA_11010; D-alanine transfer protein: dltD; D-alanine--poly(phosphoribitol) ligase subunit 2: dltC.
- D-Alanine + (GlcNAc)2 (Gro)2 (ManNAc)1 (Rib-ol)1 (*)1 (P)3 (PP-Und)1 => (Ala)1 (GlcNAc)2 (Gro)2 (ManNAc)1 (Rib-ol)1 (*)1 (P)3 (PP-Und)1. ATP + D-Alanine + G13178 <=> AMP + Diphosphate + G13179 (R12875, EC 6.1.1.13). Catalysed by D-alanine--poly(phosphoribitol) ligase subunit 1: dltA; membrane protein involved in D-alanine export: TEMA_11010; D-alanine transfer protein: dltD; D-alanine--poly(phosphoribitol) ligase subunit 2: dltC.
- UDP-D-glucose + 1,2-Diacyl-sn-glycerol => beta-Glc-DAG. UDP-D-glucose + 1,2-Diacyl-sn-glycerol <=> UDP + beta-Glc-DAG (R12898, EC 2.4.1.315). Catalysed by processive 1,2-diacylglycerol beta-glucosyltransferase: ugtP_2 (TEMA_17260), ugtP_3 (TEMA_29680).
- UDP-D-glucose + beta-Glc-DAG => Glc2-DAG. UDP-D-glucose + beta-Glc-DAG <=> UDP + Glc2-DAG (R12899, EC 2.4.1.315). Catalysed by processive 1,2-diacylglycerol beta-glucosyltransferase: ugtP_2, ugtP_3.

## Other genes on the map
- tagU_1 (TEMA_10120): Polyisoprenyl-teichoic acid--peptidoglycan teichoic acid transferase TagU [K01005; EC 2.7.8.-]
- tagU_2 (TEMA_10130): Polyisoprenyl-teichoic acid--peptidoglycan teichoic acid transferase TagU [K01005; EC 2.7.8.-]
- tagU_3 (TEMA_17780): Polyisoprenyl-teichoic acid--peptidoglycan teichoic acid transferase TagU [K01005; EC 2.7.8.-]
- tagU_4 (TEMA_39420): Polyisoprenyl-teichoic acid--peptidoglycan teichoic acid transferase TagU [K01005; EC 2.7.8.-]
- TEMA_39430: hypothetical protein [K01005; EC 2.7.8.-]
- tagU_5 (TEMA_39820): Polyisoprenyl-teichoic acid--peptidoglycan teichoic acid transferase TagU [K01005; EC 2.7.8.-]
